Pathway: Glyoxylate and dicarboxylate metabolism - Planktothrix agardhii
KEGG pathway pagh00630
Organism: Planktothrix agardhii (Prokaryotes > Bacteria > Cyanobacteriota > Planktothrix)
The steps and any description are KEGG's general ones. This genome's genes are matched to them by orthology.
Class: Metabolism > Carbohydrate metabolism

Glyoxylate cycle (module M00012, partly present)
1. Acetyl-CoA + Oxaloacetate <=> Citrate. Citrate + CoA <=> Acetyl-CoA + H2O + Oxaloacetate (R00351, EC 2.3.3.1, 2.3.3.5). Catalysed by citrate synthase: gltA (NIES204_03590).
2. Citrate <=> cis-Aconitate. Citrate <=> cis-Aconitate + H2O (R01325, EC 4.2.1.3). Catalysed by aconitate hydratase 2 / 2-methylisocitrate dehydratase: acnB (NIES204_12930).
3. cis-Aconitate <=> Isocitrate. Isocitrate <=> cis-Aconitate + H2O (R01900, EC 4.2.1.3). Catalysed by aconitate hydratase 2 / 2-methylisocitrate dehydratase: acnB.
4. Isocitrate => Glyoxylate. Reaction R00479. No gene is listed for this step.
5. Acetyl-CoA + Glyoxylate => (S)-Malate. Reaction R00472 or R00473 then R10612. No gene is listed for this step.
6. (S)-Malate <=> Oxaloacetate. (S)-Malate + NAD+ <=> Oxaloacetate + NADH + H+ (R00342, EC 1.1.1.37). Catalysed by malate dehydrogenase: NIES204_12790.

Further reactions
- D-Ribulose 1,5-bisphosphate => 2-Phosphoglycolate + 3-Phospho-D-glycerate. D-Ribulose 1,5-bisphosphate + Oxygen <=> 3-Phospho-D-glycerate + 2-Phosphoglycolate (R03140, EC 4.1.1.39). Catalysed by ribulose-bisphosphate carboxylase large chain: rbcL (NIES204_32340); ribulose-bisphosphate carboxylase small chain: rbcS (NIES204_32360).
- 2-Phosphoglycolate => Glycolate. 2-Phosphoglycolate + H2O <=> Glycolate + Orthophosphate (R01334, EC 3.1.3.18). Catalysed by phosphoglycolate phosphatase: NIES204_16060.
- Glycolate + Oxygen <=> Glyoxylate + Hydrogen peroxide (R00475, EC 1.1.3.15). Catalysed by glycolate dehydrogenase FAD-linked subunit: glcD (NIES204_23400); glycolate dehydrogenase FAD-binding subunit: NIES204_16150; glycolate dehydrogenase iron-sulfur subunit: glcF (NIES204_16160).
- Glycine => L-Serine. 5,10-Methylenetetrahydrofolate + Glycine + H2O <=> Tetrahydrofolate + L-Serine (R00945, EC 2.1.2.1). Catalysed by glycine hydroxymethyltransferase: NIES204_03020.
- Hydroxypyruvate => D-Glycerate. D-Glycerate + NAD+ <=> Hydroxypyruvate + NADH + H+ (R01388, EC 1.1.1.81). Catalysed by glyoxylate/hydroxypyruvate reductase: NIES204_12750.
- Hydroxypyruvate => D-Glycerate. D-Glycerate + NADP+ <=> Hydroxypyruvate + NADPH + H+ (R01392, EC 1.1.1.79, 1.1.1.81). Catalysed by glyoxylate/hydroxypyruvate reductase: NIES204_12750.
- D-Glycerate => 3-Phospho-D-glycerate. ATP + D-Glycerate <=> ADP + 3-Phospho-D-glycerate (R01514, EC 2.7.1.31). Catalysed by D-glycerate 3-kinase: NIES204_31350.
- Glycine => Ammonia. Glycine + Tetrahydrofolate + NAD+ <=> 5,10-Methylenetetrahydrofolate + Ammonia + CO2 + NADH + H+ (R01221, EC 1.4.1.27). Catalysed by glycine cleavage system P protein (glycine dehydrogenase): NIES204_41830; dihydrolipoyl dehydrogenase: lpdA (NIES204_40740); glycine cleavage system T protein (aminomethyltransferase): gcvT (NIES204_02320); glycine cleavage system H protein: gcvH (NIES204_23670).
- Glycolate <=> Glyoxylate. Glycolate + NADP+ <=> Glyoxylate + NADPH + H+ (R00465, EC 1.1.1.79). Catalysed by glyoxylate/hydroxypyruvate reductase: NIES204_12750.
- Glycolate => Glyoxylate. Glycolate + Acceptor <=> Glyoxylate + Reduced acceptor (R00476, EC 1.1.99.14). Catalysed by glycolate dehydrogenase FAD-linked subunit: glcD; glycolate dehydrogenase FAD-binding subunit: NIES204_16150; glycolate dehydrogenase iron-sulfur subunit: glcF.
- L-Glutamate => L-Glutamine. ATP + L-Glutamate + Ammonia <=> ADP + Orthophosphate + L-Glutamine (R00253, EC 6.3.1.2). Catalysed by glutamine synthetase: glnA (NIES204_42200).
- L-Glutamine + 2-Oxoglutarate => L-Glutamate. 2 L-Glutamate + 2 Oxidized ferredoxin <=> L-Glutamine + 2-Oxoglutarate + 2 Reduced ferredoxin + 2 H+ (R00021, EC 1.4.7.1). Catalysed by glutamate synthase (ferredoxin): NIES204_16940, glsF (NIES204_23340).
- Acetate => Acetyl-CoA. ATP + Acetate + CoA <=> AMP + Diphosphate + Acetyl-CoA (R00235, EC 6.2.1.1). Catalysed by acetyl-CoA synthetase: acs (NIES204_02420).
- 4-Hydroxy-2-oxoglutarate <=> Pyruvate + Glyoxylate (R00470, EC 4.1.3.42). Catalysed by 2-dehydro-3-deoxyphosphogluconate aldolase / (4S)-4-hydroxy-2-oxoglutarate aldolase: NIES204_01520.
- N-Formylderivatives => Formate. 10-Formyltetrahydrofolate + H2O <=> Formate + Tetrahydrofolate (R00944, EC 3.5.1.10). Catalysed by formyltetrahydrofolate deformylase: purU (NIES204_18880).

Compounds on the reference map, across all species
Oxygen; CO2; Ammonia; Pyruvate; Acetyl-CoA; L-Glutamate; 2-Oxoglutarate; Hydrogen peroxide; Acetate; Oxaloacetate; Glycine; Succinate; Glyoxylate; L-Aspartate; Formate; L-Glutamine; L-Serine; Succinyl-CoA; Propanoyl-CoA; Glycerone phosphate; Butanoyl-CoA; (S)-Malate; Citrate; Glycolate; Hydroxypyruvate; 3-Phospho-D-glycerate; Oxalate; D-Glycerate; Glycolaldehyde; Isocitrate; Oxalyl-CoA; Acetoacetyl-CoA; cis-Aconitate; meso-Tartaric acid; 2-Phospho-D-glycerate; (S)-Methylmalonyl-CoA; Formyl-CoA; Crotonoyl-CoA; Pentanoyl-CoA; (R,R)-Tartaric acid; Dihydroxyfumarate; 2-Phosphoglycolate; 4-Hydroxy-2-oxoglutarate; 2-Hydroxy-3-oxopropanoate; D-Ribulose 1,5-bisphosphate; (R)-Methylmalonyl-CoA; Ethylene glycol; Mesaconate; 3-Ethylmalate; 3-Oxalomalate; 3-Propylmalate; Formyl phosphate; 2-Hydroxy-3-oxoadipate; 2-Hydroxy-3-oxosuccinate; trans-2,3-Epoxysuccinate; (R)-3-Hydroxybutanoyl-CoA; L-threo-3-Methylaspartate; L-Malyl-CoA; Iminoaspartate; L-erythro-3-Methylmalyl-CoA; 2-Methylfumaryl-CoA; N-Formylderivatives; (2S)-Ethylmalonyl-CoA; (2S)-Methylsuccinyl-CoA; D-erythro-3-Hydroxyaspartate; (2R)-Ethylmalonyl-CoA; D-Ribulose 1-phosphate

Modules complete in this genome
- Glycine cleavage system (M00621)

Related pathways
- Glycolysis / Gluconeogenesis; Citrate cycle (TCA cycle); Pentose phosphate pathway; Ascorbate and aldarate metabolism; Fatty acid degradation; Purine metabolism; Alanine, aspartate and glutamate metabolism; Glycine, serine and threonine metabolism; Cysteine and methionine metabolism; Pyruvate metabolism; Carbon fixation by Calvin cycle; Vitamin B6 metabolism; Nitrogen metabolism
